Organism: Mesonia phycicola. Proteins placed by automatic annotation (unreviewed entries).

Sub-pathway: pyridoxal 5'-phosphate from pyridoxine 5'-phosphate
Step 1 of 1: pyridoxal 5'-phosphate synthase (EC 1.4.3.5). Genes: pdxH (SAMN04488096_102162, A0A1M6BQC7)
  pyridoxine 5'-phosphate + O2 = pyridoxal 5'-phosphate + H2O2 [RHEA:15149]
  pyridoxamine 5'-phosphate + O2 + H2O = pyridoxal 5'-phosphate + H2O2 + NH4(+) [RHEA:15817]

Pathway: pyridoxal 5'-phosphate salvage (cofactor metabolism) in Mesonia phycicola.
